# beta-Alanine metabolism - Cetobacterium somerae
KEGG pathway csom00410
Organism: Cetobacterium somerae (Prokaryotes > Bacteria > Fusobacteriota > Cetobacterium)
Genes are placed on KEGG's reference pathway by orthology. The organism may not use every step.
Class: Metabolism > Metabolism of other amino acids

[Reactions]
* Propanoyl-CoA <=> Propenoyl-CoA. Electron-transferring flavoprotein + Propanoyl-CoA <=> Reduced electron-transferring flavoprotein + Propenoyl-CoA (R04432, EC 1.3.8.1). Catalysed by butyryl-CoA dehydrogenase: MKD34_03735.
* L-Aspartate => beta-Alanine. L-Aspartate <=> beta-Alanine + CO2 (R00489, EC 4.1.1.15). Catalysed by glutamate decarboxylase: MKD34_12000.
* 5,6-Dihydrouracil <=> 3-Ureidopropionate. 5,6-Dihydrouracil + H2O <=> 3-Ureidopropionate (R02269, EC 3.5.2.2). Catalysed by dihydropyrimidinase: hydA (MKD34_11625).
* 3-Ureidopropionate <=> beta-Alanine. 3-Ureidopropionate + H2O <=> beta-Alanine + CO2 + Ammonia (R00905, EC 3.5.1.6). Catalysed by beta-ureidopropionase / N-carbamoyl-L-amino-acid hydrolase: MKD34_13695.
* 3-Aminopropanal => beta-Alanine. 3-Aminopropanal + NAD+ + H2O <=> beta-Alanine + NADH + H+ (R00904, EC 1.2.1.3). Catalysed by aldehyde dehydrogenase (NAD+): MKD34_10205.
* 4-Aminobutyraldehyde => 4-Aminobutanoate. 4-Aminobutyraldehyde + NAD+ + H2O <=> 4-Aminobutanoate + NADH + H+ (R02549, EC 1.2.1.3). Catalysed by aldehyde dehydrogenase (NAD+): MKD34_10205.
